Heme O biosynthesis in Sediminibacterium goheungense

Class: Porphyrin-containing compound metabolism. Proteins placed by automatic annotation (unreviewed entries).

Sub-pathway: heme O from protoheme
Step 1 of 1: heme o synthase (EC 2.5.1.141). Genes: ctaB (BC659_1853, A0A4R6IX50)
  heme b + (2E,6E)-farnesyl diphosphate + H2O = Fe(II)-heme o + diphosphate [RHEA:28070]
